Organism: Elaeis guineensis
Source: MapMan bin assignment (PLAZA 5.0)

Genes assigned to this bin (1):
- p5.00_sc00092_p0007

MapMan bin: RNA processing > RNA surveillance > mRNA deadenylation-dependent decay > mRNA deadenylation > poly(A)-specific ribonuclease (PARN)
Identifier: 16.4.2.1.1
Parent bin: RNA processing > RNA surveillance > mRNA deadenylation-dependent decay > mRNA deadenylation
